Organism: Trifolium pratense
Source: MapMan bin assignment (PLAZA 5.0)

Genes assigned to this bin (6):
TPR.G10534 TPR.G23550 TPR.G7646 TPR.G37008 TPR.G13694 TPR.G6890

MapMan bin: RNA processing > mRNA sequestration > mRNA-binding regulatory factor (RBP45/47)
Identifier: 16.8.4
Parent bin: RNA processing > mRNA sequestration
